Tricarboxylic acid cycle in Candidatus Xenolissoclinum pacificiensis L6

Class: Carbohydrate metabolism. Proteins placed by automatic annotation (unreviewed entries).

Sub-pathway: isocitrate from oxaloacetate
Step 1 of 2: citrate synthase (unknown stereospecificity) (EC 2.3.3.16); citrate (Si)-synthase (EC 2.3.3.1). Genes: gltA (P857_304, W2UZJ1)
  oxaloacetate + acetyl-CoA + H2O = citrate + CoA + H(+) [RHEA:16845]
Step 2 of 2: aconitate hydratase (EC 4.2.1.3); 2-methylisocitrate dehydratase (EC 4.2.1.99). Genes: acnA (P857_687, W2V0P2)
  citrate = D-threo-isocitrate [RHEA:10336]
  (2S,3R)-3-hydroxybutane-1,2,3-tricarboxylate = 2-methyl-cis-aconitate + H2O [RHEA:17941]

Sub-pathway: succinate from succinyl-CoA (ligase route)
Step 1 of 1: succinate--CoA ligase (ADP-forming) (EC 6.2.1.5); succinate--CoA ligase (GDP-forming) (EC 6.2.1.4). Genes: sucD (P857_698, W2V1B5)
  succinate + ATP + CoA = succinyl-CoA + ADP + phosphate [RHEA:17661]
  GTP + succinate + CoA = succinyl-CoA + GDP + phosphate [RHEA:22120]
Step 1 of 1: succinate--CoA ligase (ADP-forming) (EC 6.2.1.5); succinate--CoA ligase (GDP-forming) (EC 6.2.1.4); malate--CoA ligase (EC 6.2.1.9). Genes: sucC (P857_697, W2V0Q0)
  succinate + ATP + CoA = succinyl-CoA + ADP + phosphate [RHEA:17661]
  GTP + succinate + CoA = succinyl-CoA + GDP + phosphate [RHEA:22120]
  (S)-malate + ATP + CoA = (S)-malyl-CoA + ADP + phosphate [RHEA:26193]

Sub-pathway: fumarate from succinate (eukaryal route)
Step 1 of 1: succinate dehydrogenase (EC 1.3.5.1). Genes: sdhA (P857_827, W2V1X7)
  a quinone + succinate = fumarate + a quinol [RHEA:40523]

Sub-pathway: (S)-malate from fumarate
Step 1 of 1: fumarate hydratase (EC 4.2.1.2). Genes: fumC (P857_935, W2V035)
  (S)-malate = fumarate + H2O [RHEA:12460]

Not placed at a step:
Other members. Genes: sdhC (P857_925, W2V283)
